Lysine metabolism in Herbaspirillum frisingense AA6
Subsystem of EMBL GEMs Herbaspirillum frisingense AA6, a genome-scale metabolic model of Herbaspirillum frisingense AA6. It holds 12 reactions and 6 genes.
The model file names no subsystems; reactions are grouped by the subsystem or pathway that their identifiers have in BiGG, VMH, KEGG or MetaCyc, so a group may be only a fragment of its pathway.

1. 2 aminoadipate transaminase (AATA), EC 2.6.1.39
   L-Glutamate + 2 Oxoadipate <=> 2-Oxoglutarate + L 2 Aminoadipate  (cytosol)

2. D Lysine2 oxoglutarate aminotransferase (DLYSOXGAT)
   2-Oxoglutarate + D-Lysine <=> D-Glutamate + 6-Amino-2-oxohexanoate  (cytosol)
   Genes: WP_079215881.1

3. PPD2CSPp spontaneous cyclization reaction (AOXHEXCYCL)
   6-Amino-2-oxohexanoate <=> H2O + Delta1-Piperideine-2-carboxylate  (cytosol)

4. L PipecolateNADP 2 oxidoreductase (1PPDCRc), EC 1.5.1.21
   H+ + Nicotinamide adenine dinucleotide phosphate - reduced + Delta1-Piperideine-2-carboxylate => Nicotinamide adenine dinucleotide phosphate + L-Pipecolate  (cytosol)
   Genes: WP_079219279.1

5. L Pipecolateoxygen 1 6 oxidoreductase (LPCOXc), EC 1.5.3.7
   O2 + L-Pipecolate => H+ + Hydrogen peroxide + 2,3,4,5-Tetrahydropyridine-2-carboxylate  (cytosol)
   Genes: WP_079216227.1

6. AAPSAS (AADSACYCL), EC 1.2.1.31, 1.4.1.18
   H+ + H2O + 2,3,4,5-Tetrahydropyridine-2-carboxylate <=> L 2 Aminoadipate 6 semialdehyde  (cytosol)

7. L-aminoadipate-semialdehyde dehydrogenase (NADH) (AASAD3), EC 1.2.1.31
   H2O + Nicotinamide adenine dinucleotide + L 2 Aminoadipate 6 semialdehyde => 2 H+ + Nicotinamide adenine dinucleotide - reduced + L 2 Aminoadipate  (cytosol)
   Genes: WP_079217476.1

8. D Lysinepyruvate aminotransferase (DLYSPYRAT)
   Pyruvate + D-Lysine <=> D-Alanine + 6-Amino-2-oxohexanoate  (cytosol)
   Genes: WP_079215881.1

9. Lysine racemase (LYSRC), EC 5.1.1.9
   L-Lysine <=> D-Lysine  (cytosol)

10. 2 Oxoadipatelipoamde 2 oxidoreductase decarboxylating and acceptor succinylating (OXOADLR), EC 1.2.4.2
   H+ + 2 Oxoadipate + Lipoamide => CO2 + S-Glutaryldihydrolipoamide  (cytosol)
   Genes: WP_079214485.1

11. Glutaryl CoAdihydrolipoamide S succinyltransferase (GLCOASYNT), EC 2.3.1.61
   Coenzyme A + S-Glutaryldihydrolipoamide => Dihydrolipoamide + Glutaryl-CoA  (cytosol)
   Genes: WP_079214484.1

12. Glutaryl-CoA dehydrogenase (citosol) (GLUTCOADHc), EC 1.3.99.7
   Flavin adenine dinucleotide oxidized + H+ + Glutaryl-CoA => Crotonoyl-CoA + CO2 + Flavin adenine dinucleotide reduced  (cytosol)